Ribosome 30S subunit in Halobacillus halophilus DSM 2266

Genome GCF_000284515.1 (Bacilli); 21 of 21 orthologous groups present.

- RpsA, Ribosomal protein S1 (COG0539): HBHAL_RS11220 (WP_014643535.1, 380 aa)
- RpsB, Ribosomal protein S2 (COG0052): HBHAL_RS10100 (WP_014643303.1, 245 aa)
- RpsC, Ribosomal protein S3 (COG0092): HBHAL_RS00765 (WP_014641427.1, 213 aa)
- RpsD, Ribosomal protein S4 or related protein (COG0522): HBHAL_RS13695 (WP_014644034.1, 200 aa)
- RpsE, Ribosomal protein S5 (COG0098): HBHAL_RS00820 (WP_014641437.1, 165 aa)
- RpsF, Ribosomal protein S6 (COG0360): HBHAL_RS20050 (WP_014645361.1, 97 aa)
- RpsG, Ribosomal protein S7 (COG0049): HBHAL_RS00715 (WP_014641417.1, 156 aa)
- RpsH, Ribosomal protein S8 (COG0096): HBHAL_RS00805 (WP_014641434.1, 132 aa)
- RpsI, Ribosomal protein S9 (COG0103): HBHAL_RS00910 (WP_014641454.1, 130 aa)
- RpsJ, Ribosomal protein S10 (COG0051): HBHAL_RS00730 (WP_014641420.1, 102 aa)
- RpsK, Ribosomal protein S11 (COG0100): HBHAL_RS00870 (WP_014641446.1, 131 aa)
- RpsL, Ribosomal protein S12 (COG0048): HBHAL_RS00710 (WP_014641416.1, 137 aa)
- RpsM, Ribosomal protein S13 (COG0099): HBHAL_RS00865 (WP_014641445.1, 121 aa)
- RpsN, Ribosomal protein S14 (COG0199): HBHAL_RS00800 (WP_014641433.1, 61 aa), HBHAL_RS03705 (WP_014642004.1, 89 aa)
- RpsO, Ribosomal protein S15P/S13E (COG0184): HBHAL_RS10200 (WP_014643322.1, 89 aa)
- RpsP, Ribosomal protein S16 (COG0228): HBHAL_RS09845 (WP_014643249.1, 90 aa)
- RpsQ, Ribosomal protein S17 (COG0186): HBHAL_RS00780 (WP_014641429.1, 87 aa)
- RpsR, Ribosomal protein S18 (COG0238): HBHAL_RS20040 (WP_014645359.1, 75 aa)
- RpsS, Ribosomal protein S19 (COG0185): HBHAL_RS00755 (WP_014641425.1, 92 aa)
- RpsT, Ribosomal protein S20 (COG0268): HBHAL_RS12605 (WP_014643816.1, 86 aa)
- RpsU, Ribosomal protein S21 (COG0828): HBHAL_RS12540 (WP_014643803.1, 57 aa)
